Organism: Candidatus Rhodoluna planktonica. Proteins placed by automatic annotation (unreviewed entries).

Sub-pathway: iminoaspartate from L-aspartate (oxidase route)
Step 1 of 1: L-aspartate oxidase (EC 1.4.3.16). Genes: A4Z71_05215 (A0A1D9DZW6)
  L-aspartate + O2 = iminosuccinate + H2O2 [RHEA:25876]

Sub-pathway: quinolinate from L-kynurenine
Step 2 of 3: kynureninase (EC 3.7.1.3). Genes: A4Z71_05620 (A0A1D9E122)
  3-hydroxy-L-kynurenine + H2O = 3-hydroxyanthranilate + L-alanine + H(+) [RHEA:25143]
  L-kynurenine + H2O = anthranilate + L-alanine + H(+) [RHEA:16813]

Sub-pathway: quinolinate from iminoaspartate
Step 1 of 1: quinolinate synthase (EC 2.5.1.72). Genes: nadA (A4Z71_05210, A0A1D9DZV1)
  iminosuccinate + dihydroxyacetone phosphate = quinolinate + phosphate + 2 H2O + H(+) [RHEA:25888]

Sub-pathway: nicotinate D-ribonucleotide from quinolinate
Step 1 of 1: nicotinate-nucleotide diphosphorylase (carboxylating) (EC 2.4.2.19). Genes: A4Z71_05220 (A0A1D9DZX3)
  nicotinate beta-D-ribonucleotide + CO2 + diphosphate = quinolinate + 5-phospho-alpha-D-ribose 1-diphosphate + 2 H(+) [RHEA:12733]

Sub-pathway: deamido-NAD(+) from nicotinate D-ribonucleotide
Step 1 of 1: nicotinate-nucleotide adenylyltransferase (EC 2.7.7.18). Genes: nadD (A4Z71_02810, A0A1D9DYN1)
  nicotinate beta-D-ribonucleotide + ATP + H(+) = deamido-NAD(+) + diphosphate [RHEA:22860]

Sub-pathway: NAD(+) from deamido-NAD(+) (L-Gln route)
Step 1 of 1: NAD(+) synthase (glutamine-hydrolyzing) (EC 6.3.5.1). Genes: nadE (A4Z71_03190, A0A1D9E0Y2)
  deamido-NAD(+) + L-glutamine + ATP + H2O = L-glutamate + AMP + diphosphate + NAD(+) + H(+) [RHEA:24384]

Pathway: NAD(+) biosynthesis (cofactor biosynthesis) in Candidatus Rhodoluna planktonica.
